Organism: Brassica oleracea
Source: MapMan bin assignment (PLAZA 5.0)

Genes assigned to this bin (1):
- BolC9t54514H

MapMan bin: Cell cycle organisation > DNA replication > elongation > DNA-tracking platform > PCNA sliding clamp loader complex > component RFC2
Identifier: 13.2.3.4.2.2
Parent bin: Cell cycle organisation > DNA replication > elongation > DNA-tracking platform > PCNA sliding clamp loader complex
